Ubiquinone and other terpenoid-quinone biosynthesis - Anabaena cylindrica
KEGG pathway acy00130
Organism: Anabaena cylindrica (Prokaryotes > Bacteria > Cyanobacteriota > Anabaena)
Derived from the reference map by orthology, which does not show that the pathway is active here.
Class: Metabolism > Metabolism of cofactors and vitamins

Ubiquinone (UQ), also called coenzyme Q, and plastoquinone (PQ) are electron carriers in oxidative phosphorylation and photosynthesis, respectively. The quinoid nucleus of ubiquinone is derived from the shikimate pathway; 4-hydroxybenzoate is directly formed from chorismate in bacteria, while it can be formed from either chorismate or tyrosine in yeast. The following biosynthesis of terpenoid moiety involves reactions of prenylation, decarboxylation, and three hydroxylations alternating with three methylations. The order of these reactions are somewhat different between bacteria and yeast. Phylloquinone (vitamin K1), menaquinone (vitamin K2), and tocopherol (vitamin E) are fat-soluble vitamins. Phylloquinone is a compound present in all photosynthetic plants serving as a cofactor for photosystem I-mediated electron transport. Menaquinone is an obligatory component of the electron-transfer pathway in bacteria.

Phylloquinone biosynthesis, chorismate (+ phytyl-PP) => phylloquinol (module M00932, complete in this genome)
1) Chorismate <=> Isochorismate (R01717, EC 5.4.4.2). Catalysed by menaquinone-specific isochorismate synthase: Anacy_4416.
2) Isochorismate => 2-Succinyl-5-enolpyruvyl-6-hydroxy-3-cyclohexene-1-carboxylate. Isochorismate + 2-Oxoglutarate <=> 2-Succinyl-5-enolpyruvyl-6-hydroxy-3-cyclohexene-1-carboxylate + CO2 (R08165, EC 2.2.1.9). Catalysed by 2-succinyl-5-enolpyruvyl-6-hydroxy-3-cyclohexene-1-carboxylate synthase: Anacy_3526.
3) 2-Succinyl-5-enolpyruvyl-6-hydroxy-3-cyclohexene-1-carboxylate => (1R,6R)-6-Hydroxy-2-succinylcyclohexa-2,4-diene-1-carboxylate. 2-Succinyl-5-enolpyruvyl-6-hydroxy-3-cyclohexene-1-carboxylate <=> (1R,6R)-6-Hydroxy-2-succinylcyclohexa-2,4-diene-1-carboxylate + Pyruvate (R08166, EC 4.2.99.20). Catalysed by 2-succinyl-6-hydroxy-2,4-cyclohexadiene-1-carboxylate synthase: Anacy_0915.
4) (1R,6R)-6-Hydroxy-2-succinylcyclohexa-2,4-diene-1-carboxylate => 2-Succinylbenzoate. 2-Succinylbenzoate + H2O <=> (1R,6R)-6-Hydroxy-2-succinylcyclohexa-2,4-diene-1-carboxylate (R04031, EC 4.2.1.113). Catalysed by o-succinylbenzoate synthase: Anacy_4418.
5) 2-Succinylbenzoate => 2-Succinylbenzoyl-CoA. ATP + 2-Succinylbenzoate + CoA <=> AMP + Diphosphate + 2-Succinylbenzoyl-CoA (R04030, EC 6.2.1.26). Catalysed by o-succinylbenzoate---CoA ligase: Anacy_4419.
6) 2-Succinylbenzoyl-CoA <=> 1,4-Dihydroxy-2-naphthoyl-CoA. 2-Succinylbenzoyl-CoA <=> 1,4-Dihydroxy-2-naphthoyl-CoA + H2O (R07263, EC 4.1.3.36). Catalysed by naphthoate synthase: Anacy_1545.
7) 1,4-Dihydroxy-2-naphthoyl-CoA => 1,4-Dihydroxy-2-naphthoate. 1,4-Dihydroxy-2-naphthoyl-CoA + H2O <=> 1,4-Dihydroxy-2-naphthoate + CoA (R07262, EC 3.1.2.28). Catalysed by 1,4-dihydroxy-2-naphthoyl-CoA hydrolase: Anacy_4420.
8) 1,4-Dihydroxy-2-naphthoate => 2-Carboxy-1,4-naphthoquinone. Reaction R12254. No gene is listed for this step.
9) 2-Carboxy-1,4-naphthoquinone + Phytyl diphosphate => 2-Phytyl-1,4-naphthoquinone. Phytyl diphosphate + 2-Carboxy-1,4-naphthoquinone <=> 2-Phytyl-1,4-naphthoquinone + Diphosphate + CO2 (R12255, EC 2.5.1.130). Catalysed by 2-carboxy-1,4-naphthoquinone phytyltransferase: Anacy_4417.
10) 2-Phytyl-1,4-naphthoquinone => Demethylphylloquinol. 2-Phytyl-1,4-naphthoquinone + NADPH + H+ <=> Demethylphylloquinol + NADP+ (R11061, EC 1.6.5.12). Catalysed by demethylphylloquinone reductase: Anacy_4522, Anacy_2011.
11) Demethylphylloquinol => Phylloquinol. Demethylphylloquinol + S-Adenosyl-L-methionine <=> Phylloquinol + S-Adenosyl-L-homocysteine (R04994, EC 2.1.1.329). Catalysed by demethylphylloquinol methyltransferase: Anacy_5065.

Tocopherol/tocotorienol biosynthesis, homogentisate + phytyl/geranylgeranyl-PP => tocopherol/tocotorienol (module M00112, partly present)
1) Phytyl diphosphate + Homogentisate => 2-Methyl-6-phytylquinol. Phytyl diphosphate + Homogentisate <=> 2-Methyl-6-phytylquinol + Diphosphate + CO2 (R07500, EC 2.5.1.115). Catalysed by homogentisate phytyltransferase / homogentisate geranylgeranyltransferase: Anacy_5289.
2) 2-Methyl-6-phytylquinol => 2,3-Dimethyl-5-phytylquinol. Reaction R07501. No gene is listed for this step.
3) 2,3-Dimethyl-5-phytylquinol <=> gamma-Tocopherol (R07502, EC 5.5.1.24). Catalysed by tocopherol cyclase: Anacy_5164.
4) gamma-Tocopherol => alpha-Tocopherol. S-Adenosyl-L-methionine + gamma-Tocopherol <=> S-Adenosyl-L-homocysteine + alpha-Tocopherol (R07236, EC 2.1.1.95). Catalysed by tocopherol O-methyltransferase: Anacy_5288.
5) From the product of step 1: 2-Methyl-6-phytylquinol <=> delta-Tocopherol (R07503, EC 5.5.1.24). Catalysed by tocopherol cyclase: Anacy_5164.
6) delta-Tocopherol => beta-Tocopherol. delta-Tocopherol + S-Adenosyl-L-methionine <=> beta-Tocopherol + S-Adenosyl-L-homocysteine (R07504, EC 2.1.1.95). Catalysed by tocopherol O-methyltransferase: Anacy_5288.
7) From the substrate of step 1: Geranylgeranyl diphosphate + Homogentisate => 6-Geranylgeranyl-2-methylbenzene-1,4-diol. Geranylgeranyl diphosphate + Homogentisate <=> Diphosphate + 6-Geranylgeranyl-2-methylbenzene-1,4-diol + CO2 (R10708, EC 2.5.1.116). Catalysed by homogentisate phytyltransferase / homogentisate geranylgeranyltransferase: Anacy_5289.
8) 6-Geranylgeranyl-2-methylbenzene-1,4-diol => 6-Geranylgeranyl-2,3-dimethylbenzene-1,4-diol. Reaction R10710. No gene is listed for this step.
9) 6-Geranylgeranyl-2,3-dimethylbenzene-1,4-diol => gamma-Tocotrienol. gamma-Tocotrienol <=> 6-Geranylgeranyl-2,3-dimethylbenzene-1,4-diol (R10624, EC 5.5.1.24). Catalysed by tocopherol cyclase: Anacy_5164.
10) gamma-Tocotrienol => alpha-Tocotrienol. S-Adenosyl-L-methionine + gamma-Tocotrienol <=> S-Adenosyl-L-homocysteine + alpha-Tocotrienol (R10491, EC 2.1.1.95). Catalysed by tocopherol O-methyltransferase: Anacy_5288.
11) From the product of step 7: 6-Geranylgeranyl-2-methylbenzene-1,4-diol => delta-Tocotrienol. delta-Tocotrienol <=> 6-Geranylgeranyl-2-methylbenzene-1,4-diol (R10623, EC 5.5.1.24). Catalysed by tocopherol cyclase: Anacy_5164.
12) delta-Tocotrienol => beta-Tocotrienol. S-Adenosyl-L-methionine + delta-Tocotrienol <=> S-Adenosyl-L-homocysteine + beta-Tocotrienol (R10492, EC 2.1.1.95). Catalysed by tocopherol O-methyltransferase: Anacy_5288.

Further reactions
4-Hydroxybenzoate + all-trans-Polyprenyl diphosphate => 4-Hydroxy-3-polyprenylbenzoate. all-trans-Polyprenyl diphosphate + 4-Hydroxybenzoate <=> 4-Hydroxy-3-polyprenylbenzoate + Diphosphate (R05000, EC 2.5.1.39). Catalysed by 4-hydroxybenzoate polyprenyltransferase: Anacy_3705.
Chorismate <=> 4-Hydroxybenzoate. 4-Hydroxybenzoate + Pyruvate <=> Chorismate (R01302, EC 4.1.3.40). Catalysed by chorismate lyase: Anacy_0399.
4-Hydroxy-3-polyprenylbenzoate => 2-Polyprenylphenol. 2-Polyprenylphenol + CO2 <=> 4-Hydroxy-3-polyprenylbenzoate (R04985, EC 4.1.1.98). Catalysed by 4-hydroxy-3-polyprenylbenzoate decarboxylase: Anacy_5382; flavin prenyltransferase: Anacy_2946.
2-Polyprenyl-6-methoxyphenol => 2-Methoxy-6-all-trans-polyprenyl-1,4-benzoquinol. 2-Polyprenyl-6-methoxyphenol + Oxygen <=> 2-Methoxy-6-all-trans-polyprenyl-1,4-benzoquinol + H2O (R12658, EC 1.14.13.-). Catalysed by 2-octaprenyl-6-methoxyphenol hydroxylase: Anacy_2287.
Phylloquinone => Phylloquinol. Phylloquinone + NADH + H+ <=> Phylloquinol + NAD+ (R03816, EC 1.6.5.2). Catalysed by NAD(P)H dehydrogenase (quinone): Anacy_2014.
Menaquinone => Menaquinol. Menaquinone + H+ + NADH <=> Menaquinol + NAD+ (R02964, EC 1.6.5.2). Catalysed by NAD(P)H dehydrogenase (quinone): Anacy_2014.
3-(4-Hydroxyphenyl)pyruvate => Homogentisate. 3-(4-Hydroxyphenyl)pyruvate + Oxygen <=> Homogentisate + CO2 (R02521, EC 1.13.11.27). Catalysed by 4-hydroxyphenylpyruvate dioxygenase: Anacy_1709.
2-Polyprenyl-6-methoxyphenol + Oxygen <=> 2-Polyprenyl-6-methoxy-1,4-benzoquinone + H2O (R08773, EC 1.14.13.-). Catalysed by 2-octaprenyl-6-methoxyphenol hydroxylase: Anacy_2287.

Compounds on the reference map, across all species
L-Tyrosine; 4-Hydroxybenzoate; p-Coumaroyl-CoA; Chorismate; Geranyl diphosphate; Geranylgeranyl diphosphate; Ubiquinol; trans-Cinnamate; Homogentisate; 4-Coumarate; Menaquinone; Isochorismate; 3-(4-Hydroxyphenyl)pyruvate; Phylloquinone; alpha-Tocopherol; gamma-Tocopherol; 2-Succinylbenzoate; 4-Hydroxybenzoyl-CoA; 2-Succinylbenzoyl-CoA; Phylloquinol; 1,4-Dihydroxy-2-naphthoate; (R)-3-(4-Hydroxyphenyl)lactate; 4-(beta-D-Glucosyloxy)benzoate; all-trans-Nonaprenyl diphosphate; Phytyl diphosphate; 2-Polyprenylphenol; (1R,6R)-6-Hydroxy-2-succinylcyclohexa-2,4-diene-1-carboxylate; Menaquinol; all-trans-Polyprenyl diphosphate; 4-Hydroxy-3-polyprenylbenzoate; Vitamin K1 epoxide; Spirodilactone; Geranylhydroquinone; 2-Phytyl-1,4-naphthoquinone; delta-Tocopherol; beta-Tocopherol; alpha-Tocotrienol; beta-Tocotrienol; gamma-Tocotrienol; delta-Tocotrienol; 1,4-Dihydroxy-2-naphthoyl-CoA; 2-Methyl-6-phytylquinol; 2,3-Dimethyl-5-phytylquinol; 2-Succinyl-5-enolpyruvyl-6-hydroxy-3-cyclohexene-1-carboxylate; Plastoquinol-9; Futalosine; Dehypoxanthine futalosine; Cyclic dehypoxanthine futalosine; 1,4-Dihydroxy-6-naphthoate; Shikonin; 2-Polyprenyl-6-hydroxyphenol; 2-Polyprenyl-6-methoxyphenol; 3,4-Dihydroxy-5-polyprenylbenzoate; 3-Methoxy-4-hydroxy-5-polyprenylbenzoate; 2-Methyl-6-solanyl-1,4-benzoquinol; Geranyl-hydroxybenzoate; 3''-Hydroxy-geranylhydroquinone; Deoxyshikonin; Dihydroechinofuran; Dihydroshikonofuran; Demethylmenaquinol; 2-Methoxy-6-all-trans-polyprenyl-1,4-benzoquinol; 5-Methoxy-2-methyl-3-(all-trans-polyprenyl)benzene-1,4-diol; 2,3-Epoxymenaquinone; 6-Geranylgeranyl-2-methylbenzene-1,4-diol; 6-Geranylgeranyl-2,3-dimethylbenzene-1,4-diol; 3-[(1-Carboxyvinyl)oxy]benzoate; 6-Amino-6-deoxyfutalosine; Demethylphylloquinol; 3-Demethylubiquinol; 2-Carboxy-1,4-naphthoquinone

Modules complete in this genome
Phylloquinone biosynthesis, chorismate (+ phytyl-PP) => phylloquinol (M00932)

Related pathways
Oxidative phosphorylation; Phenylalanine, tyrosine and tryptophan biosynthesis; Terpenoid backbone biosynthesis
